Cell cycle organisation > DNA replication > elongation > DNA-tracking platform > PCNA sliding clamp loader complex > component RFC5
Triticum dicoccoides, MapMan bin assignment (PLAZA 5.0)

Identifier: 13.2.3.4.2.5
Parent bin: Cell cycle organisation > DNA replication > elongation > DNA-tracking platform > PCNA sliding clamp loader complex

Genes assigned to this bin (3):
- LOC119358119 (replication factor C subunit 3-like)
- TRIDC6AG048370
- TRIDC6BG056530
